# Butanoate metabolism - Pseudomonas psychrophila
KEGG pathway ppsh00650
Organism: Pseudomonas psychrophila (Prokaryotes > Bacteria > other Gammaproteobacteria > Pseudomonas)
Genes are placed on KEGG's reference pathway by orthology. The organism may not use every step.
Class: Metabolism > Carbohydrate metabolism

GABA (gamma-Aminobutyrate) shunt (module M00027, partly present):
Step 1: L-Glutamate => 4-Aminobutanoate. L-Glutamate <=> 4-Aminobutanoate + CO2 (R00261, EC 4.1.1.15). Catalysed by glutamate decarboxylase: G5J76_06530.
Step 2: 4-Aminobutanoate <=> Succinate semialdehyde. 4-Aminobutanoate + 2-Oxoglutarate <=> Succinate semialdehyde + L-Glutamate (R01648, EC 2.6.1.19). Catalysed by 5-aminovalerate/4-aminobutyrate aminotransferase: gabT (G5J76_02320).
Step 3: Succinate semialdehyde => Succinate. Succinate semialdehyde + NAD+ + H2O <=> Succinate + NADH + H+ (R00713, EC 1.2.1.16). Catalysed by succinate-semialdehyde dehydrogenase / glutarate-semialdehyde dehydrogenase: gabD (G5J76_02325). Alternatively: Succinate semialdehyde + NADP+ + H2O <=> Succinate + NADPH + H+ (R00714, EC 1.2.1.16, 1.2.1.79). Catalysed by succinate-semialdehyde dehydrogenase / glutarate-semialdehyde dehydrogenase: gabD.

Ketone body biosynthesis, acetyl-CoA => acetoacetate/3-hydroxybutyrate/acetone (module M00088, partly present):
Step 1: Acetyl-CoA <=> Acetoacetyl-CoA. 2 Acetyl-CoA <=> CoA + Acetoacetyl-CoA (R00238, EC 2.3.1.9). Catalysed by acetyl-CoA C-acetyltransferase: G5J76_00145, G5J76_12785, G5J76_13620, G5J76_17035, G5J76_23380.
Step 2: Acetoacetyl-CoA + Acetyl-CoA => (S)-3-Hydroxy-3-methylglutaryl-CoA. Reaction R01978. No gene is listed for this step.
Step 3: (S)-3-Hydroxy-3-methylglutaryl-CoA => Acetoacetate + Acetyl-CoA. (S)-3-Hydroxy-3-methylglutaryl-CoA <=> Acetyl-CoA + Acetoacetate (R01360, EC 4.1.3.4). Catalysed by hydroxymethylglutaryl-CoA lyase: G5J76_19740.
Step 4: Acetoacetate <=> (R)-3-Hydroxybutanoate. (R)-3-Hydroxybutanoate + NAD+ <=> Acetoacetate + NADH + H+ (R01361, EC 1.1.1.30). Catalysed by 3-hydroxybutyrate dehydrogenase: G5J76_13660.
Step 5: From the product of step 3: Acetoacetate => Acetone. Reaction R01366. No gene is listed for this step.

Further reactions:
  Acetoacetate <=> Acetoacetyl-CoA. Succinyl-CoA + Acetoacetate <=> Succinate + Acetoacetyl-CoA (R00410, EC 2.8.3.5). Catalysed by 3-oxoacid CoA-transferase subunit A: G5J76_08180, G5J76_13900; 3-oxoacid CoA-transferase subunit B: G5J76_08185, G5J76_13895.
  Propan-2-ol <=> Acetone. Propan-2-ol + NAD+ <=> Acetone + NADH + H+ (R10703, EC 1.1.1.-). Catalysed by alcohol dehydrogenase: G5J76_15735.
  Succinate <=> Fumarate. Quinone + Succinate <=> Hydroquinone + Fumarate (R02164, EC 1.3.5.1). Catalysed by succinate dehydrogenase flavoprotein subunit: G5J76_11115; succinate dehydrogenase iron-sulfur subunit: G5J76_11120; succinate dehydrogenase cytochrome b subunit: sdhC (G5J76_11105); succinate dehydrogenase membrane anchor subunit: sdhD (G5J76_11110).
  Pyruvate => (S)-2-Acetolactate. (S)-2-Acetolactate + CO2 <=> 2 Pyruvate (R00226, EC 2.2.1.6). Catalysed by acetolactate synthase I/II/III large subunit: G5J76_08485, G5J76_23260; acetolactate synthase I/III small subunit: ilvN (G5J76_23255).
  Butanal => Butanoyl-CoA. Butanal + CoA + NAD+ <=> Butanoyl-CoA + NADH + H+ (R01172, EC 1.2.1.10, 1.2.1.87). Catalysed by acetaldehyde dehydrogenase: G5J76_17855; acetaldehyde/propanal dehydrogenase: G5J76_13485.
  Butanoyl-CoA => Crotonoyl-CoA. Butanoyl-CoA + FAD <=> FADH2 + Crotonoyl-CoA (R01175, EC 1.3.8.1). Catalysed by butyryl-CoA dehydrogenase: G5J76_13625.
  Crotonoyl-CoA <=> (S)-3-Hydroxybutanoyl-CoA. (S)-3-Hydroxybutanoyl-CoA <=> Crotonoyl-CoA + H2O (R03026, EC 4.2.1.17). Catalysed by enoyl-CoA hydratase: G5J76_13550, G5J76_13630; 3-hydroxyacyl-CoA dehydrogenase / enoyl-CoA hydratase / 3-hydroxybutyryl-CoA epimerase / enoyl-CoA isomerase: fadB (G5J76_10410).
  (S)-3-Hydroxybutanoyl-CoA <=> Acetoacetyl-CoA. (S)-3-Hydroxybutanoyl-CoA + NAD+ <=> Acetoacetyl-CoA + NADH + H+ (R01975, EC 1.1.1.35). Catalysed by 3-hydroxyacyl-CoA dehydrogenase / enoyl-CoA hydratase / 3-hydroxybutyryl-CoA epimerase / enoyl-CoA isomerase: fadB.
  (S)-3-Hydroxybutanoyl-CoA <=> (R)-3-Hydroxybutanoyl-CoA (R03276, EC 5.1.2.3). Catalysed by 3-hydroxyacyl-CoA dehydrogenase / enoyl-CoA hydratase / 3-hydroxybutyryl-CoA epimerase / enoyl-CoA isomerase: fadB.
  (R)-3-Hydroxybutanoyl-CoA <=> Crotonoyl-CoA. (R)-3-Hydroxybutanoyl-CoA <=> Crotonoyl-CoA + H2O (R03027, EC 4.2.1.55). Catalysed by 3-hydroxybutyryl-CoA dehydratase: G5J76_21110.
  2-Hydroxyglutarate <=> 2-Hydroxyglutaryl-CoA. Acetyl-CoA + 2-Hydroxyglutarate <=> Acetate + 2-Hydroxyglutaryl-CoA (R04000, EC 2.8.3.12). Catalysed by glutaconate CoA-transferase, subunit A: G5J76_08125; glutaconate CoA-transferase, subunit B: G5J76_08130.
  Succinyl-CoA <=> Succinate. Succinyl-CoA + Acetate <=> Acetyl-CoA + Succinate (R10343, EC 2.8.3.18). Catalysed by succinyl-CoA:acetate CoA-transferase: G5J76_02565.

Compounds on the reference map, across all species:
Pyruvate; Acetyl-CoA; L-Glutamate; 2-Oxoglutarate; Succinate; Succinyl-CoA; Fumarate; Methanol; Butanoyl-CoA; Acetoacetate; Acetone; Succinate semialdehyde; Butanoic acid; Acetoacetyl-CoA; 4-Aminobutanoate; (S)-3-Hydroxy-3-methylglutaryl-CoA; (R)-Malate; Diacetyl; (R)-Acetoin; Crotonoyl-CoA; 4-Hydroxybutanoic acid; (R)-3-Hydroxybutanoate; (S)-3-Hydroxybutanoyl-CoA; Maleic acid; Butanal; (S)-Acetoin; Propan-2-ol; Vinylacetyl-CoA; Glutaconyl-1-CoA; Butanoylphosphate; 2-Hydroxyglutarate; (R,R)-Butane-2,3-diol; (S,S)-Butane-2,3-diol; 2-Hydroxyglutaryl-CoA; (R)-3-Hydroxybutanoyl-CoA; (R)-3-((R)-3-Hydroxybutanoyloxy)butanoate; (S)-2-Acetolactate; 1-Butanol; Poly-beta-hydroxybutyrate; 3-Butynoate; 3-Butyn-1-al; 3-Butyn-1-ol; 4-Hydroxybutyryl-CoA; Methyl acetate; meso-2,3-Butanediol; Propane; Butane

Related pathways:
  Glycolysis / Gluconeogenesis; Citrate cycle (TCA cycle); Alanine, aspartate and glutamate metabolism; Arginine and proline metabolism; Pyruvate metabolism; Vitamin B6 metabolism
